DTTP biosynthesis in Roseiarcus fermentans

Class: Pyrimidine metabolism. Proteins placed by automatic annotation (unreviewed entries).

Member: thymidylate synthase (EC 2.1.1.45). Genes: thyA (DFR50_11125, A0A366FGG1)
  dUMP + (6R)-5,10-methylene-5,6,7,8-tetrahydrofolate = 7,8-dihydrofolate + dTMP [RHEA:12104]
